# Cellular respiration > tricarboxylic acid cycle > succinate dehydrogenase complex > components > component SDH6

Organism: Calamus simplicifolius
Source: MapMan bin assignment (PLAZA 5.0)

Genes assigned to this bin (3):
- CALSI_Maker00024367
- CALSI_Maker00000143
- CALSI_Maker00009172

Identifier: 2.3.6.1.6
Parent bin: Cellular respiration > tricarboxylic acid cycle > succinate dehydrogenase complex > components
